A KEGG organism pathway
Organism: Aureimonas altamirensis (Prokaryotes > Bacteria > Alphaproteobacteria > Aureimonas)
The steps and any description are KEGG's general ones. This genome's genes are matched to them by orthology.
Only part of this genome's gene assignments is listed here.

[Reaction sequence 1]
1. Uracil <=> 5,6-Dihydrouracil. 5,6-Dihydrouracil + NAD+ <=> Uracil + NADH + H+ (R00977, EC 1.3.1.1). Catalysed by dihydropyrimidine dehydrogenase (NAD+) subunit PreA: preA (LUX29_08440).
2. 5,6-Dihydrouracil <=> 3-Ureidopropionate. 5,6-Dihydrouracil + H2O <=> 3-Ureidopropionate (R02269, EC 3.5.2.2). Catalysed by dihydropyrimidinase: hydA (LUX29_01470), hydA (LUX29_07515), hydA (LUX29_08455).
3. 3-Ureidopropionate => beta-Alanine. 3-Ureidopropionate + H2O <=> beta-Alanine + CO2 + Ammonia (R00905, EC 3.5.1.6). Catalysed by beta-ureidopropionase / N-carbamoyl-L-amino-acid hydrolase: LUX29_04160.
4. New starting compound: Thymine <=> (R)-5,6-Dihydrothymine. (R)-5,6-Dihydrothymine + NAD+ <=> Thymine + NADH + H+ (R11026, EC 1.3.1.1). Catalysed by dihydropyrimidine dehydrogenase (NAD+) subunit PreA: preA.
5. (R)-5,6-Dihydrothymine <=> (R)-3-Ureidoisobutyrate. (R)-5,6-Dihydrothymine + H2O <=> (R)-3-Ureidoisobutyrate (R03055, EC 3.5.2.2). Catalysed by dihydropyrimidinase: hydA.
6. (R)-3-Ureidoisobutyrate => (R)-3-Amino-2-methylpropanoate. (R)-3-Ureidoisobutyrate + H2O <=> (R)-3-Amino-2-methylpropanoate + CO2 + Ammonia (R04666, EC 3.5.1.6). Catalysed by beta-ureidopropionase / N-carbamoyl-L-amino-acid hydrolase: LUX29_04160.

[Reaction sequence 2 (genes listed for only part of it)]
1. UDP => dUDP. Reaction R02018.
2. dUDP <=> dUTP. ATP + dUDP <=> ADP + dUTP (R02331, EC 2.7.4.6). Catalysed by nucleoside-diphosphate kinase: ndk (LUX29_15435).
3. dUTP => dUMP. dUTP + H2O <=> dUMP + Diphosphate (R02100, EC 3.6.1.23). Catalysed by dUTP diphosphatase: dut (LUX29_22160).
4. dUMP => dTMP. 5,10-Methylenetetrahydrofolate + dUMP + NADPH + H+ <=> Tetrahydrofolate + dTMP + NADP+ (R06613, EC 2.1.1.148). Catalysed by thymidylate synthase (FAD): thyX (LUX29_10705).
5. dTMP => dTDP. ATP + dTMP <=> ADP + dTDP (R02094, EC 2.7.4.9). Catalysed by dTMP kinase: tmk (LUX29_13045).
6. dTDP <=> dTTP. ATP + dTDP <=> ADP + dTTP (R02093, EC 2.7.4.6). Catalysed by nucleoside-diphosphate kinase: ndk.

[Reaction sequence 3 (genes listed for only part of it)]
1. UMP <=> UDP. ATP + UMP <=> ADP + UDP (R00158, EC 2.7.4.22). Catalysed by uridylate kinase: pyrH (LUX29_15015).
2. UDP <=> UTP. ATP + UDP <=> ADP + UTP (R00156, EC 2.7.4.6). Catalysed by nucleoside-diphosphate kinase: ndk.
3. UTP => CTP. Reaction R00571 or R00573.
4. CTP <=> CDP. ATP + CDP <=> ADP + CTP (R00570, EC 2.7.4.6). Catalysed by nucleoside-diphosphate kinase: ndk.

[Further reactions]
- L-Glutamine => Carbamoyl phosphate. 2 ATP + L-Glutamine + HCO3- + H2O <=> 2 ADP + Orthophosphate + L-Glutamate + Carbamoyl phosphate (R00575, EC 6.3.5.5). Catalysed by carbamoyl-phosphate synthase large subunit: carB (LUX29_05955); carbamoyl-phosphate synthase small subunit: carA (LUX29_05960).
- N-Carbamoyl-L-aspartate <=> (S)-Dihydroorotate. (S)-Dihydroorotate + H2O <=> N-Carbamoyl-L-aspartate (R01993, EC 3.5.2.3). Catalysed by dihydroorotase: allB (LUX29_03245).
- Orotate + 5-Phospho-alpha-D-ribose 1-diphosphate <=> Orotidine 5'-phosphate. Orotidine 5'-phosphate + Diphosphate <=> Orotate + 5-Phospho-alpha-D-ribose 1-diphosphate (R01870, EC 2.4.2.10). Catalysed by orotate phosphoribosyltransferase: pyrE (LUX29_17590).
- Orotidine 5'-phosphate => UMP. Orotidine 5'-phosphate <=> UMP + CO2 (R00965, EC 4.1.1.23). Catalysed by orotidine-5'-phosphate decarboxylase: pyrF (LUX29_02080).
- Uracil => UMP. UMP + Diphosphate <=> Uracil + 5-Phospho-alpha-D-ribose 1-diphosphate (R00966, EC 2.4.2.9). Catalysed by uracil phosphoribosyltransferase: upp (LUX29_19765).
- UMP => Uridine. UMP + H2O <=> Uridine + Orthophosphate (R00963, EC 3.1.3.5). Catalysed by 5'/3'-nucleotidase: surE (LUX29_11195).
- dUMP => dUDP. ATP + dUMP <=> ADP + dUDP (R02098, EC 2.7.4.9). Catalysed by dTMP kinase: tmk.
- dUMP => Deoxyuridine. dUMP + H2O <=> Deoxyuridine + Orthophosphate (R02102, EC 3.1.3.5). Catalysed by 5'/3'-nucleotidase: surE.
- Deoxyuridine <=> Uracil. Deoxyuridine + Orthophosphate <=> Uracil + 2-Deoxy-D-ribose 1-phosphate (R02484, EC 2.4.2.4). Catalysed by thymidine phosphorylase: deoA (LUX29_19770).
- dTMP => Thymidine. dTMP + H2O <=> Thymidine + Orthophosphate (R01569, EC 3.1.3.5). Catalysed by 5'/3'-nucleotidase: surE.
- Thymidine <=> Thymine + 2-Deoxy-D-ribose 1-phosphate. Thymidine + Orthophosphate <=> Thymine + 2-Deoxy-D-ribose 1-phosphate (R01570, EC 2.4.2.4). Catalysed by thymidine phosphorylase: deoA.
- dTTP => dTMP. dTTP + H2O <=> dTMP + Diphosphate (R11323, EC 3.6.1.9). Catalysed by nucleoside triphosphate diphosphatase: mazG (LUX29_14790).
- UTP => UMP. UTP + H2O <=> UMP + Diphosphate (R00662, EC 3.6.1.9). Catalysed by nucleoside triphosphate diphosphatase: mazG.
- CTP => CMP. CTP + H2O <=> CMP + Diphosphate (R00515, EC 3.6.1.9). Catalysed by nucleoside triphosphate diphosphatase: mazG.
- CMP => Cytidine. CMP + H2O <=> Cytidine + Orthophosphate (R00511, EC 3.1.3.5). Catalysed by 5'/3'-nucleotidase: surE.
- CMP <=> CDP. ATP + CMP <=> ADP + CDP (R00512, EC 2.7.4.25). Catalysed by CMP/dCMP kinase: cmk (LUX29_02320).
- dCDP <=> dCTP. ATP + dCDP <=> ADP + dCTP (R02326, EC 2.7.4.6). Catalysed by nucleoside-diphosphate kinase: ndk.
- dCMP => Deoxycytidine. dCMP + H2O <=> Deoxycytidine + Orthophosphate (R01664, EC 3.1.3.5). Catalysed by 5'/3'-nucleotidase: surE.
- dCMP <=> dCDP. ATP + dCMP <=> ADP + dCDP (R01665, EC 2.7.4.25). Catalysed by CMP/dCMP kinase: cmk.
- 2'-Deoxy-5-hydroxymethylcytidine-5'-diphosphate => 2'-Deoxy-5-hydroxymethylcytidine-5'-triphosphate. 2'-Deoxy-5-hydroxymethylcytidine-5'-diphosphate + ATP <=> 2'-Deoxy-5-hydroxymethylcytidine-5'-triphosphate + ADP (R00139, EC 2.7.4.6). Catalysed by nucleoside-diphosphate kinase: ndk.
- 2',3'-Cyclic UMP => 3'-UMP. 2',3'-Cyclic UMP + H2O <=> 3'-UMP (R03538, EC 3.1.4.16). Catalysed by 2',3'-cyclic-nucleotide 2'-phosphodiesterase / 3'-nucleotidase: LUX29_15710.
- 3'-UMP => Uridine. 3'-UMP + H2O <=> Uridine + Orthophosphate (R01877, EC 3.1.3.6). Catalysed by 2',3'-cyclic-nucleotide 2'-phosphodiesterase / 3'-nucleotidase: LUX29_15710; 5'/3'-nucleotidase: surE.
- 2',3'-Cyclic CMP => 3'-CMP. 2',3'-Cyclic CMP + H2O <=> 3'-CMP (R03929, EC 3.1.4.16). Catalysed by 2',3'-cyclic-nucleotide 2'-phosphodiesterase / 3'-nucleotidase: LUX29_15710.
- 3'-CMP => Cytidine. 3'-CMP + H2O <=> Cytidine + Orthophosphate (R02370, EC 3.1.3.6). Catalysed by 2',3'-cyclic-nucleotide 2'-phosphodiesterase / 3'-nucleotidase: LUX29_15710; 5'/3'-nucleotidase: surE.

The pathway described above: Pyrimidine metabolism - Aureimonas altamirensis
KEGG pathway aalm00240
Class: Metabolism > Nucleotide metabolism

[Modules complete in this genome]
- Pyrimidine degradation, uracil => beta-alanine, thymine => 3-aminoisobutanoate (M00046)
- Pyrimidine deoxyribonucleotide biosynthesis, UDP => dTTP (M00938)
